Target: Syt7
Organism: Rattus norvegicus (translated from human by orthology)
Evidence: text mining, prediction, high-throughput screens or automatic expansion of pathway diagrams; not curated as such by hand
Identifier: Q62747
Protein name: Synaptotagmin-7

Text-mined or predicted regulation:
A6HLV7 acts on Syt7 [Sparser; PMID 26216970]
Transcription factors without a cited paper, each regulates transcription of Syt7: A0A8I5ZMQ8, E2f4, Egr1, Ets1, Foxa1, Foxp1, Hnf4a, Prdm14, Tfap2c [PAZAR, DoRothEA confidence D]; Sox9 [ARACNe-GTEx, ReMap, DoRothEA confidence C]; Srebf2 [ReMap, DoRothEA confidence D]
Phosphorylation at Ser103 by A6HLV7 [Sparser; PMID 26216970]